One subsystem of EMBL GEMs Caldisericum exile AZM16c01, a genome-scale metabolic model of Caldisericum exile AZM16c01: 10 reactions and 9 genes.
The model file names no subsystems; reactions are grouped by the subsystem or pathway that their identifiers have in BiGG, VMH, KEGG or MetaCyc, so a group may be only a fragment of its pathway.

reaction | equation | compartment | EC | gene rule | PMID
Alanyl aminopeptidase (cys-gly) | Cys-Gly + H2O => L-Cysteine + Glycine | cytosol | 3.4.13.18 | WP_014453420.1 | -
Cysteine synthase  Thiosulfate | O-Acetyl-L-serine + Reduced thioredoxin + Thiosulfate <=> Acetate + L-Cysteine + H+ + Sulfite + Oxidized thioredoxin | cytosol | 2.5.1.47, 2.5.1.49, 4.2.99.8 | WP_014453905.1 | -
Cysteine desulfurase | L-Cysteine => L-Alanine + Sulfur | cytosol | - | WP_014453420.1 | -
3',5'-bisphosphate nucleotidase | H2O + Adenosine 3',5'-bisphosphate => AMP + Phosphate | cytosol | 3.1.3.7 | WP_014453162.1 | -
Sulfate adenyltransferase | ATP + GTP + H2O + Sulfate => Adenosine 5'-phosphosulfate + GDP + Phosphate + Diphosphate | cytosol | 2.7.7.4 | WP_014453623.1 | -
Adenylyl-sulfate kinase | Adenosine 5'-phosphosulfate + ATP => ADP + H+ + 3'-Phosphoadenylyl sulfate | cytosol | 2.7.1.25 | WP_014453354.1 | -
Serine O-acetyltransferase | Acetyl-CoA + L-Serine <=> O-Acetyl-L-serine + CoA | cytosol | 2.3.1.30 | WP_014453421.1 or WP_014453904.1 | -
Cysteine synthase | O-Acetyl-L-serine + Hydrogen sulfide => Acetate + L-Cysteine + H+ | cytosol | 2.5.1.65 | WP_014452909.1 or WP_014453905.1 | -
Cysteine synthase | O-Acetyl-L-serine + Hydrogen sulfide => Acetate + L-Cysteine | cytosol | 2.5.1.47, 2.5.1.65 | WP_014453905.1 | -
O-acetyl-L-serine sulfhydrylase | O-Acetyl-L-serine + Thiosulfate => Acetate + S-Sulfo-L-cysteine | cytosol | 2.5.1.47 | WP_014453390.1 or WP_014453905.1 | -

Genes: WP_014453354.1, WP_014453905.1, WP_014453420.1, WP_014453162.1, WP_014452909.1, WP_014453623.1, WP_014453421.1, WP_014453904.1, WP_014453390.1

Subsystem: Cysteine Metabolism